Organism: Mus musculus (translated from human by orthology)

Regulation collected from pathway and interaction resources:
1. Binding partners, no direction known: Smad3 [HPRD, SPIKE; PMID 15231748, 16189514]

Target: Tmed1
Identifier: Q3V009
Protein name: Transmembrane emp24 domain-containing protein 1